L-serine biosynthesis in Kockovaella imperatae

Class: Amino-acid biosynthesis. Proteins placed by automatic annotation (unreviewed entries).

Sub-pathway: L-serine from 3-phospho-D-glycerate
Step 1 of 3: phosphoglycerate dehydrogenase (EC 1.1.1.95); 2-oxoglutarate reductase (EC 1.1.1.399). Genes: BD324DRAFT_586233 (A0A1Y1USS3)
  (2R)-3-phosphoglycerate + NAD(+) = 3-phosphooxypyruvate + NADH + H(+) [RHEA:12641]
  (R)-2-hydroxyglutarate + NAD(+) = 2-oxoglutarate + NADH + H(+) [RHEA:49612]
Step 2 of 3: phosphoserine transaminase (EC 2.6.1.52). Genes: BD324DRAFT_592840 (A0A1Y1UB44)
  O-phospho-L-serine + 2-oxoglutarate = 3-phosphooxypyruvate + L-glutamate [RHEA:14329]
  4-(phosphooxy)-L-threonine + 2-oxoglutarate = (R)-3-hydroxy-2-oxo-4-phosphooxybutanoate + L-glutamate [RHEA:16573]
